Pathway: Porphyrin metabolism - Corynebacterium canis
KEGG pathway ccaw00860
Organism: Corynebacterium canis (Prokaryotes > Bacteria > Actinomycetota > Corynebacterium)
Genes are placed on KEGG's reference pathway by orthology. The organism may not use every step.
Class: Metabolism > Metabolism of cofactors and vitamins

Cobalamin biosynthesis, cobyrinate a,c-diamide => cobalamin (module M00122, complete in this genome)
1. Cob(II)yrinate a,c diamide => Adenosyl cobyrinate a,c diamide. 2 ATP + 2 Cob(II)yrinate a,c diamide + [Reduced NADPH---hemoprotein reductase] <=> 2 Triphosphate + 2 Adenosyl cobyrinate a,c diamide + [Oxidized NADPH---hemoprotein reductase] (R12184, EC 2.5.1.17). Catalysed by cob(I)alamin adenosyltransferase: CCANI_11565; cob(I)alamin adenosyltransferase: cobO (CCANI_08825).
2. Adenosyl cobyrinate a,c diamide => Adenosyl cobyrinate hexaamide. Adenosyl cobyrinate a,c diamide + 4 L-Glutamine + 4 ATP + 4 H2O <=> Adenosyl cobyrinate hexaamide + 4 L-Glutamate + 4 Orthophosphate + 4 ADP (R05225, EC 6.3.5.10). Catalysed by adenosylcobyric acid synthase: cobQ (CCANI_08880).
3. Adenosyl cobyrinate hexaamide => Adenosyl cobinamide. ATP + Adenosyl cobyrinate hexaamide + (R)-1-Aminopropan-2-ol <=> ADP + Orthophosphate + Adenosyl cobinamide (R07302, EC 6.3.1.10). Catalysed by adenosylcobinamide-phosphate synthase: CCANI_10085.
4. Adenosyl cobinamide => Adenosyl cobinamide phosphate. Adenosyl cobinamide + ATP <=> Adenosyl cobinamide phosphate + ADP (R05221, EC 2.7.1.156). Catalysed by adenosylcobinamide kinase / adenosylcobinamide-phosphate guanylyltransferase: cobU (CCANI_09865). Alternatively: Adenosyl cobinamide + GTP <=> Adenosyl cobinamide phosphate + GDP (R06558, EC 2.7.1.156). Catalysed by adenosylcobinamide kinase / adenosylcobinamide-phosphate guanylyltransferase: cobU.
- Alternative to steps 3-4: Adenosyl cobyrinate hexaamide => Adenosyl cobinamide phosphate. Adenosyl cobyrinate hexaamide + D-1-Aminopropan-2-ol O-phosphate + ATP <=> Adenosyl cobinamide phosphate + ADP + Orthophosphate (R06529, EC 6.3.1.10). Catalysed by adenosylcobinamide-phosphate synthase: CCANI_10085.
5. Adenosyl cobinamide phosphate => Adenosine-GDP-cobinamide. Adenosyl cobinamide phosphate + GTP <=> Adenosine-GDP-cobinamide + Diphosphate (R05222, EC 2.7.7.62). Catalysed by adenosylcobinamide kinase / adenosylcobinamide-phosphate guanylyltransferase: cobU.
6. New starting compound: Dimethylbenzimidazole => N1-(5-Phospho-alpha-D-ribosyl)-5,6-dimethylbenzimidazole. Nicotinate D-ribonucleotide + Dimethylbenzimidazole <=> Nicotinate + N1-(5-Phospho-alpha-D-ribosyl)-5,6-dimethylbenzimidazole + H+ (R04148, EC 2.4.2.21). Catalysed by nicotinate-nucleotide--dimethylbenzimidazole phosphoribosyltransferase: cobT (CCANI_09870).
7. N1-(5-Phospho-alpha-D-ribosyl)-5,6-dimethylbenzimidazole => alpha-Ribazole. N1-(5-Phospho-alpha-D-ribosyl)-5,6-dimethylbenzimidazole + H2O <=> alpha-Ribazole + Orthophosphate (R04594, EC 3.1.3.73). Catalysed by ribonuclease H / adenosylcobalamin/alpha-ribazole phosphatase: pspA1 (CCANI_10030).
8. Adenosine-GDP-cobinamide + alpha-Ribazole => Cobamide coenzyme. Cobamide coenzyme + GMP <=> Adenosine-GDP-cobinamide + alpha-Ribazole (R05223, EC 2.7.8.26). Catalysed by adenosylcobinamide-GDP ribazoletransferase: cobS (CCANI_09875).

Heme biosynthesis, bacteria, glutamyl-tRNA => coproporphyrin III => heme (module M00926, complete in this genome)
1. L-Glutamyl-tRNA(Glu) => (S)-4-Amino-5-oxopentanoate. L-Glutamyl-tRNA(Glu) + NADPH + H+ <=> (S)-4-Amino-5-oxopentanoate + tRNA(Glu) + NADP+ (R04109, EC 1.2.1.70). Catalysed by glutamyl-tRNA reductase: hemA (CCANI_01305).
2. (S)-4-Amino-5-oxopentanoate => 5-Aminolevulinate. 5-Aminolevulinate <=> (S)-4-Amino-5-oxopentanoate (R02272, EC 5.4.3.8). Catalysed by glutamate-1-semialdehyde 2,1-aminomutase: hemL2 (CCANI_01345).
3. 5-Aminolevulinate => Porphobilinogen. 2 5-Aminolevulinate <=> Porphobilinogen + 2 H2O (R00036, EC 4.2.1.24). Catalysed by porphobilinogen synthase: hemB (CCANI_01320).
4. Porphobilinogen => Hydroxymethylbilane. 4 Porphobilinogen + H2O <=> Hydroxymethylbilane + 4 Ammonia (R00084, EC 2.5.1.61). Catalysed by hydroxymethylbilane synthase: hemC (CCANI_01310).
5. Hydroxymethylbilane => Uroporphyrinogen III. Hydroxymethylbilane <=> Uroporphyrinogen III + H2O (R03165, EC 4.2.1.75). Catalysed by uroporphyrinogen III methyltransferase / synthase: nasF (CCANI_01315).
6. Uroporphyrinogen III => Coproporphyrinogen III. Uroporphyrinogen III <=> Coproporphyrinogen III + 4 CO2 (R03197, EC 4.1.1.37). Catalysed by uroporphyrinogen decarboxylase: hemE (CCANI_01335).
7. Coproporphyrinogen III => Coproporphyrin III. Coproporphyrinogen III + 3 Oxygen <=> Coproporphyrin III + 3 Hydrogen peroxide (R04178, EC 1.3.3.15). Catalysed by protoporphyrinogen/coproporphyrinogen III oxidase: hemY (CCANI_01340).
8. Coproporphyrin III => Fe-coproporphyrin III. Fe-coproporphyrin III + 2 H+ <=> Coproporphyrin III + Fe2+ (R11329, EC 4.99.1.9). Catalysed by protoporphyrin/coproporphyrin ferrochelatase: hemH (CCANI_07345).
9. Fe-coproporphyrin III => Heme. Fe-coproporphyrin III + 2 Hydrogen peroxide <=> Heme + 2 CO2 + 4 H2O (R11522, EC 1.3.98.5). Catalysed by hydrogen peroxide-dependent heme synthase: CCANI_08155.

Cobalamin biosynthesis, aerobic, uroporphyrinogen III => precorrin 2 => cobyrinate a,c-diamide (module M00925, partly present)
1. Uroporphyrinogen III => Precorrin 2. 2 S-Adenosyl-L-methionine + Uroporphyrinogen III <=> 2 S-Adenosyl-L-homocysteine + Precorrin 2 (R03194, EC 2.1.1.107). Catalysed by uroporphyrin-III C-methyltransferase: sumT (CCANI_08815); uroporphyrinogen III methyltransferase / synthase: nasF.
2. Precorrin 2 => Precorrin 3A. S-Adenosyl-L-methionine + Precorrin 2 <=> S-Adenosyl-L-homocysteine + Precorrin 3A + H+ (R03948, EC 2.1.1.130). Catalysed by precorrin-2 C20-methyltransferase / precorrin-3B C17-methyltransferase: cobI2 (CCANI_07025).
3. Precorrin 3A => Precorrin 3B. Precorrin 3A + Oxygen + NADH + H+ <=> Precorrin 3B + NAD+ + H2O (R05217, EC 1.14.13.83). Catalysed by precorrin-3B synthase: CCANI_07015.
4. Precorrin 3B => Precorrin 4. S-Adenosyl-L-methionine + Precorrin 3B <=> S-Adenosyl-L-homocysteine + Precorrin 4 (R05180, EC 2.1.1.131). Catalysed by precorrin-2 C20-methyltransferase / precorrin-3B C17-methyltransferase: cobI2.
5. Precorrin 4 => Precorrin 5. S-Adenosyl-L-methionine + Precorrin 4 <=> S-Adenosyl-L-homocysteine + Precorrin 5 (R05181, EC 2.1.1.133). Catalysed by precorrin-4/cobalt-precorrin-4 C11-methyltransferase: cobM (CCANI_07040).
6. Precorrin 5 => Precorrin 6X. Precorrin 6X + Acetate + S-Adenosyl-L-homocysteine <=> Precorrin 5 + S-Adenosyl-L-methionine + H2O (R05219, EC 2.1.1.152). Catalysed by precorrin-6A synthase: cobI1 (CCANI_03840).
7. Precorrin 6X => Precorrin 6Y. Precorrin 6Y + NADP+ <=> Precorrin 6X + NADPH + H+ (R05150, EC 1.3.1.54). Catalysed by precorrin-6A/cobalt-precorrin-6A reductase: cobK (CCANI_07035).
8. Precorrin 6Y => Precorrin 8X. 2 S-Adenosyl-L-methionine + Precorrin 6Y <=> 2 S-Adenosyl-L-homocysteine + Precorrin 8X + CO2 (R05149, EC 2.1.1.132). Catalysed by precorrin-6B C5,15-methyltransferase / cobalt-precorrin-6B C5,C15-methyltransferase: cobL (CCANI_07045).
9. Precorrin 8X <=> Hydrogenobyrinate (R05177, EC 5.4.99.61). Catalysed by precorrin-8X/cobalt-precorrin-8 methylmutase: cobH (CCANI_07020).
10. Hydrogenobyrinate => Hydrogenobyrinate a,c diamide. Hydrogenobyrinate + 2 L-Glutamine + 2 ATP + 2 H2O <=> Hydrogenobyrinate a,c diamide + 2 Orthophosphate + 2 L-Glutamate + 2 ADP (R05224, EC 6.3.5.9). Catalysed by cobyrinic acid a,c-diamide synthase: cobB1 (CCANI_08820).
11. Hydrogenobyrinate a,c diamide => Cob(II)yrinate a,c diamide. Hydrogenobyrinate a,c diamide + Cobalt ion + ATP + H2O <=> Cob(II)yrinate a,c diamide + Orthophosphate + ADP + H+ (R05227, EC 6.6.1.2). Catalysed by cobaltochelatase CobN: cobN (CCANI_07010).

Heme biosynthesis, plants and bacteria, glutamate => heme (module M00121, partly present)
1. L-Glutamate => L-Glutamyl-tRNA(Glu). tRNA(Glu) + L-Glutamate + ATP <=> L-Glutamyl-tRNA(Glu) + Diphosphate + AMP (R05578, EC 6.1.1.17). Catalysed by glutamyl-tRNA synthetase: gltX (CCANI_06170), gluQ (CCANI_07060).
2. L-Glutamyl-tRNA(Glu) => (S)-4-Amino-5-oxopentanoate. Reaction R04109 (hemA), as in step 1 of module M00926.
3. (S)-4-Amino-5-oxopentanoate => 5-Aminolevulinate. Reaction R02272 (hemL2), as in step 2 of module M00926.
4. 5-Aminolevulinate => Porphobilinogen. Reaction R00036 (hemB), as in step 3 of module M00926.
5. Porphobilinogen => Hydroxymethylbilane. Reaction R00084 (hemC), as in step 4 of module M00926.
6. Hydroxymethylbilane => Uroporphyrinogen III. Reaction R03165 (nasF), as in step 5 of module M00926.
7. Uroporphyrinogen III => Coproporphyrinogen III. Reaction R03197 (hemE), as in step 6 of module M00926.
8. Coproporphyrinogen III => Protoporphyrinogen IX. Reaction R03220 or R06895. No gene is listed for this step.
9. Protoporphyrinogen IX => Protoporphyrin. Protoporphyrinogen IX + 3 Oxygen <=> Protoporphyrin + 3 Hydrogen peroxide (R03222, EC 1.3.3.4). Catalysed by protoporphyrinogen/coproporphyrinogen III oxidase: hemY.
10. Protoporphyrin => Heme. Protoporphyrin + Fe2+ <=> Heme + 2 H+ (R00310, EC 4.98.1.1). Catalysed by protoporphyrin/coproporphyrin ferrochelatase: hemH.

Further reactions
- Sirohydrochlorin => Cobalt-sirohydrochlorin. Sirohydrochlorin + Cobalt ion <=> Cobalt-sirohydrochlorin + 2 H+ (R05807, EC 4.99.1.3). Catalysed by sirohydrochlorin cobaltochelatase: CCANI_05945.
- Cobalt-sirohydrochlorin => Cobalt-factor III. Cobalt-sirohydrochlorin + S-Adenosyl-L-methionine <=> Cobalt-factor III + S-Adenosyl-L-homocysteine (R05808, EC 2.1.1.151). Catalysed by precorrin-2 C20-methyltransferase / precorrin-3B C17-methyltransferase: cobI2.
- Cobalt-precorrin 4 => Cobalt-precorrin 5A. Cobalt-precorrin 4 + S-Adenosyl-L-methionine <=> Cobalt-precorrin 5A + S-Adenosyl-L-homocysteine (R05810, EC 2.1.1.271). Catalysed by precorrin-4/cobalt-precorrin-4 C11-methyltransferase: cobM.
- Cobalt-precorrin 6 => Cobalt-dihydro-precorrin 6. Cobalt-precorrin 6 + NADH + H+ <=> Cobalt-dihydro-precorrin 6 + NAD+ (R05812, EC 1.3.1.106). Catalysed by precorrin-6A/cobalt-precorrin-6A reductase: cobK.
- Cobalt-dihydro-precorrin 6 => Cobalt-precorrin 7. Cobalt-dihydro-precorrin 6 + S-Adenosyl-L-methionine <=> Cobalt-precorrin 7 + S-Adenosyl-L-homocysteine + CO2 (R07774, EC 2.1.1.196). Catalysed by precorrin-6B C5,15-methyltransferase / cobalt-precorrin-6B C5,C15-methyltransferase: cobL.
- Cobalt-precorrin 7 => Cobalt-precorrin 8. Cobalt-precorrin 7 + S-Adenosyl-L-methionine <=> Cobalt-precorrin 8 + S-Adenosyl-L-homocysteine (R07775, EC 2.1.1.289). Catalysed by precorrin-6B C5,15-methyltransferase / cobalt-precorrin-6B C5,C15-methyltransferase: cobL.
- Cobalt-precorrin 8 <=> Cobyrinate (R05814, EC 5.4.99.60). Catalysed by precorrin-8X/cobalt-precorrin-8 methylmutase: cobH.
- Cobyrinate => Cob(II)yrinate a,c diamide. Cobyrinate + 2 L-Glutamine + 2 ATP + 2 H2O <=> Cob(II)yrinate a,c diamide + 2 L-Glutamate + 2 ADP + 2 Orthophosphate (R05815, EC 6.3.5.11). Catalysed by cobyrinic acid a,c-diamide synthase: cobB1.
- Fe-coproporphyrin III => Heme. Fe-coproporphyrin III + 2 S-Adenosyl-L-methionine <=> Heme + 2 CO2 + 2 5'-Deoxyadenosine + 2 L-Methionine (R12002, EC 1.3.98.6). Catalysed by AdoMet-dependent heme synthase: albA1 (CCANI_10895).
- Cob(I)yrinate a,c diamide => Adenosyl cobyrinate a,c diamide. Cob(I)yrinate a,c diamide + ATP <=> Adenosyl cobyrinate a,c diamide + Triphosphate (R05220, EC 2.5.1.17). Catalysed by cob(I)alamin adenosyltransferase: CCANI_11565; cob(I)alamin adenosyltransferase: cobO.
- Uroporphyrinogen I => Coproporphyrinogen I. Uroporphyrinogen I <=> Coproporphyrinogen I + 4 CO2 (R04972, EC 4.1.1.37). Catalysed by uroporphyrinogen decarboxylase: hemE.
- Protoporphyrin => Magnesium protoporphyrin. ATP + Protoporphyrin + Magnesium cation + H2O <=> ADP + Orthophosphate + Magnesium protoporphyrin + 2 H+ (R03877, EC 6.6.1.1). Catalysed by magnesium chelatase subunit I: bchI (CCANI_08850).
- Heme => Heme O. Heme + H2O + trans,trans-Farnesyl diphosphate <=> Heme O + Diphosphate (R07411, EC 2.5.1.141). Catalysed by heme o synthase: ctaB (CCANI_07490).
- Heme O => Heme A. Heme O + H2O + 2 Acceptor <=> Heme A + 2 Reduced acceptor (R07412, EC 1.17.99.9). Catalysed by heme a synthase: ctaA2 (CCANI_07480).
- Heme => Biliverdin + Fe2+. Heme + 6 Reduced ferredoxin + 3 Oxygen + 6 H+ <=> Biliverdin + Fe2+ + CO + 6 Oxidized ferredoxin + 3 H2O (R11579, EC 1.14.15.20). Catalysed by heme oxygenase (biliverdin-producing, ferredoxin): hmuO (CCANI_09995).
- Cob(I)alamin => Cobamide coenzyme. ATP + Cob(I)alamin <=> Triphosphate + Cobamide coenzyme (R01492, EC 2.5.1.17). Catalysed by cob(I)alamin adenosyltransferase: CCANI_11565; cob(I)alamin adenosyltransferase: cobO.
- Cobinamide => Adenosyl cobinamide. ATP + Cobinamide <=> Triphosphate + Adenosyl cobinamide (R07268, EC 2.5.1.17). Catalysed by cob(I)alamin adenosyltransferase: CCANI_11565; cob(I)alamin adenosyltransferase: cobO.

Modules complete in this genome
- Cobalamin biosynthesis, cobyrinate a,c-diamide => cobalamin (M00122)
- Heme biosynthesis, bacteria, glutamyl-tRNA => coproporphyrin III => heme (M00926)
